Molybdopterin biosynthesis in Macrococcus epidermidis

Class: Cofactor biosynthesis. Proteins placed by automatic annotation (unreviewed entries).

Member: molybdopterin molybdotransferase (EC 2.10.1.1). Genes: BHU61_08665 (A0A327ZR44)
  adenylyl-molybdopterin + molybdate = Mo-molybdopterin + AMP + H(+) [RHEA:35047]
Member: GTP 3',8-cyclase (EC 4.1.99.22). Genes: moaA (BHU61_08690, A0A327ZRJ1)
  GTP + AH2 + S-adenosyl-L-methionine = (8S)-3',8-cyclo-7,8-dihydroguanosine 5'-triphosphate + 5'-deoxyadenosine + L-methionine + A + H(+) [RHEA:49576]
Member: cyclic pyranopterin monophosphate synthase (EC 4.6.1.17). Genes: moaC (BHU61_08660, A0A327ZR57)
  (8S)-3',8-cyclo-7,8-dihydroguanosine 5'-triphosphate = cyclic pyranopterin phosphate + diphosphate [RHEA:49580]
Other members. Genes: BHU61_08655 (A0A327ZR54), BHU61_08680 (A0A327ZRQ2)
